Redox homeostasis > glutathione-based redox regulation > glutathione degradation > deaminated-glutathione amidase
Brassica oleracea, MapMan bin assignment (PLAZA 5.0)

Identifier: 10.3.2.3
Parent bin: Redox homeostasis > glutathione-based redox regulation > glutathione degradation

Genes assigned to this bin (1):
- BolC9t56623H
